One subsystem of AGORA2 Kallipyga massiliensis ph2, a genome-scale metabolic model of Kallipyga massiliensis ph2, version 2.01: 18 reactions and 4 genes.
Reactions are grouped by the subsystem they have in other AGORA2 strains.

1. Hydrolysis of L-alanyl-L-aspartate, EC 3.4.11.23
   L-alanyl-L-aspartate + H2O ⇌ L-alanine + L-aspartate  (cytoplasm)
   Genes: g.206992.CDS.734 or g.206992.CDS.599 or g.206992.CDS.465 or g.206992.CDS.1093

2. Hydrolysis of L-alanyl-L-glutamine, EC 3.4.11.23
   L-alanyl-L-glutamine + H2O ⇌ L-alanine + L-glutamine  (cytoplasm)
   Genes: g.206992.CDS.734 or g.206992.CDS.599 or g.206992.CDS.1093 or g.206992.CDS.465

3. Hydrolysis of L-alanyl-L-glutamate, EC 3.4.11.23
   L-alanyl-L-glutamate + H2O ⇌ L-alanine + L-glutamate  (cytoplasm)
   Genes: g.206992.CDS.734 or g.206992.CDS.599 or g.206992.CDS.465 or g.206992.CDS.1093

4. Hydrolysis of L-alanylglycine, EC 3.4.11.23
   L-alanylglycine + H2O ⇌ L-alanine + Glycine  (cytoplasm)
   Genes: g.206992.CDS.734 or g.206992.CDS.599 or g.206992.CDS.465 or g.206992.CDS.1093

5. Hydrolysis of L-alanyl-L-histidine, EC 3.4.11.23
   L-alanyl-L-histidine + H2O ⇌ L-alanine + L-histidine  (cytoplasm)
   Genes: g.206992.CDS.734 or g.206992.CDS.599 or g.206992.CDS.465 or g.206992.CDS.1093

6. Hydrolysis of L-alanyl-L-leucine, EC 3.4.11.23
   L-alanyl-L-leucine + H2O ⇌ L-alanine + L-leucine  (cytoplasm)
   Genes: g.206992.CDS.734 or g.206992.CDS.599 or g.206992.CDS.1093 or g.206992.CDS.465

7. Hydrolysis of L-alanyl-L-threonine, EC 3.4.11.23
   L-alanyl-L-threonine + H2O ⇌ L-alanine + L-threonine  (cytoplasm)
   Genes: g.206992.CDS.734 or g.206992.CDS.599 or g.206992.CDS.1093 or g.206992.CDS.465

8. Hydrolysis of L-methionyl-L-alanine, EC 3.4.11.23
   H2O + L-methionyl-L-alanine ⇌ L-alanine + L-methionine  (cytoplasm)
   Genes: g.206992.CDS.734 or g.206992.CDS.599 or g.206992.CDS.1093 or g.206992.CDS.465

9. Hydrolysis of Glycyl-L-methionine, EC 3.4.11.23
   Glycyl-L-methionine + H2O ⇌ Glycine + L-methionine  (cytoplasm)
   Genes: g.206992.CDS.734 or g.206992.CDS.599 or g.206992.CDS.1093 or g.206992.CDS.465

10. Hydrolysis of Glycyl-L-asparagine, EC 3.4.11.23
   Glycyl-L-asparagine + H2O ⇌ L-asparagine + Glycine  (cytoplasm)
   Genes: g.206992.CDS.734 or g.206992.CDS.599 or g.206992.CDS.1093 or g.206992.CDS.465

11. Hydrolysis of Glycyl-L-aspartate, EC 3.4.11.23
   Glycyl-L-aspartate + H2O ⇌ L-aspartate + Glycine  (cytoplasm)
   Genes: g.206992.CDS.734 or g.206992.CDS.599 or g.206992.CDS.1093 or g.206992.CDS.465

12. Hydrolysis of Glycyl-L-glutamine, EC 3.4.11.23
   Glycyl-L-glutamine + H2O ⇌ L-glutamine + Glycine  (cytoplasm)
   Genes: g.206992.CDS.734 or g.206992.CDS.599 or g.206992.CDS.1093 or g.206992.CDS.465

13. Hydrolysis of Glycyl-L-glutamate, EC 3.4.11.23
   Glycyl-L-glutamate + H2O ⇌ L-glutamate + Glycine  (cytoplasm)
   Genes: g.206992.CDS.734 or g.206992.CDS.599 or g.206992.CDS.1093 or g.206992.CDS.465

14. Hydrolysis of Glycylleucine, EC 3.4.11.2
   Glycylleucine + H2O ⇌ Glycine + L-leucine  (cytoplasm)
   Genes: g.206992.CDS.734 or g.206992.CDS.599 or g.206992.CDS.1093 or g.206992.CDS.465

15. Hydrolysis of Glycylphenylalanine, EC 3.4.11.2
   Glycylphenylalanine + H2O ⇌ Glycine + L-phenylalanine  (cytoplasm)
   Genes: g.206992.CDS.734 or g.206992.CDS.599 or g.206992.CDS.1093 or g.206992.CDS.465

16. Hydrolysis of Prolylglycine, EC 3.4.13.18
   Glycylproline + H2O ⇌ Glycine + L-proline  (cytoplasm)
   Genes: g.206992.CDS.734 or g.206992.CDS.599 or g.206992.CDS.1093 or g.206992.CDS.465

17. Hydrolysis of Glycyl-L-tyrosine, EC 3.4.11.23
   Glycyl-L-tyrosine + H2O ⇌ Glycine + L-tyrosine  (cytoplasm)
   Genes: g.206992.CDS.734 or g.206992.CDS.599 or g.206992.CDS.465 or g.206992.CDS.1093

18. Gly-Cys aminopeptidase
   Gly-Cys + H2O → L-cysteine + Glycine  (cytoplasm)
   Genes: g.206992.CDS.734 or g.206992.CDS.599 or g.206992.CDS.465 or g.206992.CDS.1093

Genes: g.206992.CDS.734, g.206992.CDS.599, g.206992.CDS.465, g.206992.CDS.1093

Subsystem: Peptide metabolism